Protein translocation > chloroplast > inner envelope TIC translocation system > TIC-20 complex > component Tic56
Spirodela polyrhiza, MapMan bin assignment (MapMan store resource 545)

Identifier: 23.1.3.1.4
Parent bin: Protein translocation > chloroplast > inner envelope TIC translocation system > TIC-20 complex

Genes assigned to this bin (1):
- spipo6g0063200
